Tryptophan metabolism - Alloalcanivorax xenomutans
KEGG pathway axe00380
Organism: Alloalcanivorax xenomutans (Prokaryotes > Bacteria > other Gammaproteobacteria > Alloalcanivorax)
The steps and any description are KEGG's general ones. This genome's genes are matched to them by orthology.
Class: Metabolism > Amino acid metabolism

Reactions
3-Hydroxyanthranilate => Cinnavalininate. 2 3-Hydroxyanthranilate + 4 Oxygen <=> Cinnavalininate + 2 Superoxide + 2 Hydrogen peroxide + 2 H+ (R02670, EC 1.11.1.6). Catalysed by catalase: P40_20785.
Indole-3-acetaldehyde => Indole-3-acetate. Indole-3-acetaldehyde + NAD+ + H2O <=> Indole-3-acetate + NADH + H+ (R02678, EC 1.2.1.3). Catalysed by aldehyde dehydrogenase (NAD+): P40_07680.
(Indol-3-yl)acetamide => Indole-3-acetate. (Indol-3-yl)acetamide + H2O <=> Indole-3-acetate + Ammonia (R03096, EC 3.5.1.4). Catalysed by amidase: P40_00260, P40_01895, P40_10460, P40_18930, P40_19720.
3-Indoleacetonitrile => Indole-3-acetate. 3-Indoleacetonitrile + 2 H2O <=> Indole-3-acetate + Ammonia (R03093, EC 3.5.5.1). Catalysed by nitrilase: P40_07670.
2-Oxoadipate => Glutaryl-CoA. 2-Oxoadipate + CoA + NAD+ <=> Glutaryl-CoA + CO2 + NADH + H+ (R01933, EC 1.2.1.-). Catalysed by dihydrolipoyl dehydrogenase: P40_12960; 2-oxoglutarate dehydrogenase E2 component (dihydrolipoamide succinyltransferase): P40_12965.
Glutaryl-CoA => Crotonoyl-CoA. Glutaryl-CoA + Electron-transferring flavoprotein <=> Crotonoyl-CoA + Reduced electron-transferring flavoprotein + CO2 (R02488, EC 1.3.8.6). Catalysed by glutaryl-CoA dehydrogenase: P40_06305.
Crotonoyl-CoA => (S)-3-Hydroxybutanoyl-CoA. (S)-3-Hydroxybutanoyl-CoA <=> Crotonoyl-CoA + H2O (R03026, EC 4.2.1.17). Catalysed by 3-hydroxyacyl-CoA dehydrogenase / enoyl-CoA hydratase / 3-hydroxybutyryl-CoA epimerase: P40_13525; 3-hydroxyacyl-CoA dehydrogenase / enoyl-CoA hydratase / 3-hydroxybutyryl-CoA epimerase / enoyl-CoA isomerase: fadB (P40_07025).
(S)-3-Hydroxybutanoyl-CoA => Acetoacetyl-CoA. (S)-3-Hydroxybutanoyl-CoA + NAD+ <=> Acetoacetyl-CoA + NADH + H+ (R01975, EC 1.1.1.35). Catalysed by 3-hydroxyacyl-CoA dehydrogenase / enoyl-CoA hydratase / 3-hydroxybutyryl-CoA epimerase: P40_13525; 3-hydroxyacyl-CoA dehydrogenase / enoyl-CoA hydratase / 3-hydroxybutyryl-CoA epimerase / enoyl-CoA isomerase: fadB.
Acetoacetyl-CoA => Acetyl-CoA. 2 Acetyl-CoA <=> CoA + Acetoacetyl-CoA (R00238, EC 2.3.1.9). Catalysed by acetyl-CoA C-acetyltransferase: P40_03155, P40_03285, P40_06790, P40_07600, P40_09895, P40_13530, P40_14110, P40_15820, P40_18585, P40_20480.
5-Hydroxyindoleacetaldehyde => 5-Hydroxyindoleacetate. 5-Hydroxyindoleacetaldehyde + NAD+ + H2O <=> 5-Hydroxyindoleacetate + H+ + NADH (R04903, EC 1.2.1.3). Catalysed by aldehyde dehydrogenase (NAD+): P40_07680.
